Multi-process regulation > TOR (Target Of Rapamycin) signalling > TORC complex
Oropetium thomaeum, MapMan bin assignment (PLAZA 5.0)

Identifier: 27.10.1
Parent bin: Multi-process regulation > TOR (Target Of Rapamycin) signalling
Child terms with annotated genes: Multi-process regulation > TOR (Target Of Rapamycin) signalling > TORC complex > phosphatidylinositol kinase component TOR (1); Multi-process regulation > TOR (Target Of Rapamycin) signalling > TORC complex > regulatory component RAPTOR (1)

Multi-process regulation > TOR (Target Of Rapamycin) signalling > TORC complex > phosphatidylinositol kinase component TOR (1):
Ot_Chr7_g10366

Multi-process regulation > TOR (Target Of Rapamycin) signalling > TORC complex > regulatory component RAPTOR (1):
Ot_Chr2_gn32819
